One subsystem of AGORA2 Alistipes onderdonkii ERR1204041, a genome-scale metabolic model of Alistipes onderdonkii ERR1204041, version 2.01: 23 reactions and 16 genes.

1. Carbamoyl-Phosphate Synthase (Glutamine-Hydrolysing), EC 6.3.5.5
   2 ATP + L-glutamine + H2O + Bicarbonate -> 2 ADP + Carbamoyl phosphate + L-glutamate + 2 H+ + phosphate  (cytosol)
   Genes: ERR1204041.contigs.RAST.CDS.2870 and ERR1204041.contigs.RAST.CDS.2871
   Rhea 18636; KEGG R00575; MetaNetX MNXR96485

2. aspartate carbamoyltransferase, EC 2.1.3.2
   L-aspartate + Carbamoyl phosphate -> N-Carbamoyl-L-aspartate + H+ + phosphate  (cytosol)
   Genes: ERR1204041.contigs.RAST.CDS.2878
   Rhea 20016; KEGG R01397; MetaNetX MNXR96080

3. Dihydroorotase, EC 3.5.2.3
   (S)-dihydroorotate + H2O <-> N-Carbamoyl-L-aspartate + H+  (cytosol)
   Genes: ERR1204041.contigs.RAST.CDS.2869
   Rhea 24299; KEGG R01993; MetaNetX MNXR97428

4. CTP Synthase (Glutamine), EC 6.3.4.2
   ATP + L-glutamine + H2O + UTP -> ADP + CTP + L-glutamate + 2 H+ + phosphate  (cytosol)
   Genes: ERR1204041.contigs.RAST.CDS.466
   Rhea 26429; KEGG R00573; MetaNetX MNXR96945

5. dihydoorotic acid dehydrogenase (quinone8), EC 1.3.5.2
   (S)-dihydroorotate + Ubiquinone-8 -> Orotate + Ubiquinol-8  (cytosol)
   Genes: (ERR1204041.contigs.RAST.CDS.2873 and ERR1204041.contigs.RAST.CDS.2872) or ERR1204041.contigs.RAST.CDS.2669
   MetaNetX MNXR68704

6. Orotidine-5-phosphate pyrophosphate phosphoribosyltransferase, EC 2.4.2.10
   Orotate + 5-Phospho-alpha-D-ribose 1-diphosphate -> Orotidine 5-phosphate + Diphosphate  (cytosol)
   Genes: ERR1204041.contigs.RAST.CDS.2877
   MetaNetX MNXR69599

7. Orotidine-5-Phosphate Decarboxylase, EC 4.1.1.23
   H+ + Orotidine 5-phosphate -> CO2 + UMP  (cytosol)
   Genes: ERR1204041.contigs.RAST.CDS.2874
   Rhea 11599; KEGG R00965; MetaNetX MNXR102190

8. dihydroorotic acid (menaquinone-8), EC 1.3.5.2
   (S)-dihydroorotate + Menaquinone 8 -> Menaquinol 8 + Orotate  (cytosol)
   Genes: (ERR1204041.contigs.RAST.CDS.2873 and ERR1204041.contigs.RAST.CDS.2872) or ERR1204041.contigs.RAST.CDS.2669
   MetaNetX MNXR26702

9. Uridine Kinase (ATP:Uridine), EC 2.7.1.213, 2.7.1.48
   ATP + Uridine -> ADP + H+ + UMP  (cytosol)
   Genes: ERR1204041.contigs.RAST.CDS.3157 or ERR1204041.contigs.RAST.CDS.1753
   KEGG R00964; MetaNetX MNXR105162

10. cytidine kinase (dCTP:Cytidine), EC 2.7.1.48
   Cytidine + dCTP -> CMP + dCDP + H+  (cytosol)
   Genes: ERR1204041.contigs.RAST.CDS.3157
   MetaNetX MNXR73903

11. cytidine kinase (dUTP:Cytidine), EC 2.7.1.48
   Cytidine + dUTP -> CMP + dUDP + H+  (cytosol)
   Genes: ERR1204041.contigs.RAST.CDS.3157
   MetaNetX MNXR73904

12. cytidine kinase (dATP:Cytidine), EC 2.7.1.48
   Cytidine + dATP -> CMP + dADP + H+  (cytosol)
   Genes: ERR1204041.contigs.RAST.CDS.3157
   MetaNetX MNXR59265

13. cytidine kinase (dGTP:Cytidine), EC 2.7.1.48
   Cytidine + dGTP -> CMP + dGDP + H+  (cytosol)
   Genes: ERR1204041.contigs.RAST.CDS.3157
   MetaNetX MNXR73843

14. cytidine kinase (dTTP:Cytidine), EC 2.7.1.48
   Cytidine + dTTP -> CMP + dTDP + H+  (cytosol)
   Genes: ERR1204041.contigs.RAST.CDS.3157
   MetaNetX MNXR73844

15. uridine kinase (GTP:Uridine), EC 2.7.1.48
   GTP + Uridine -> GDP + H+ + UMP  (cytosol)
   Genes: ERR1204041.contigs.RAST.CDS.3157 or ERR1204041.contigs.RAST.CDS.1753
   KEGG R00968; MetaNetX MNXR105163

16. uridine kinase (ITP:Uridine), EC 2.7.1.48
   ITP(3-) + Uridine -> H+ + IDP(3-) + UMP  (cytosol)
   Genes: ERR1204041.contigs.RAST.CDS.3157 or ERR1204041.contigs.RAST.CDS.1753
   KEGG R00970; MetaNetX MNXR105164

17. uridine kinase (UTP:Uridine), EC 2.7.1.48
   Uridine + UTP -> H+ + UDP + UMP  (cytosol)
   Genes: ERR1204041.contigs.RAST.CDS.3157
   MetaNetX MNXR73712

18. uridine kinase (dCTP:Uridine), EC 2.7.1.48
   dCTP + Uridine -> dCDP + H+ + UMP  (cytosol)
   Genes: ERR1204041.contigs.RAST.CDS.3157
   MetaNetX MNXR73895

19. uridine kinase (dUTP:Uridine), EC 2.7.1.48
   dUTP + Uridine -> dUDP + H+ + UMP  (cytosol)
   Genes: ERR1204041.contigs.RAST.CDS.3157
   MetaNetX MNXR73896

20. uridine kinase (dATP:Uridine), EC 2.7.1.48
   dATP + Uridine -> dADP + H+ + UMP  (cytosol)
   Genes: ERR1204041.contigs.RAST.CDS.3157
   MetaNetX MNXR59266

21. uridine kinase (dGTP:Uridine), EC 2.7.1.48
   dGTP + Uridine -> dGDP + H+ + UMP  (cytosol)
   Genes: ERR1204041.contigs.RAST.CDS.3157
   MetaNetX MNXR73814

22. uridine kinase (dTTP:Uridine), EC 2.7.1.48
   dTTP + Uridine -> dTDP + H+ + UMP  (cytosol)
   Genes: ERR1204041.contigs.RAST.CDS.3157
   MetaNetX MNXR73845

23. yUMP synthetase, EC 4.2.1.70
   alpha-D-Ribose 5-phosphate + uracil <-> H2O + Pseudouridine 5-phosphate  (cytosol)
   Genes: (ERR1204041.contigs.RAST.CDS.2451 and ERR1204041.contigs.RAST.CDS.1239) or unknown genes and ERR1204041.contigs.RAST.CDS.945 and ERR1204041.contigs.RAST.CDS.850 and unknown gene)
   MetaNetX MNXR70083

Genes: ERR1204041.contigs.RAST.CDS.2878, ERR1204041.contigs.RAST.CDS.2870, ERR1204041.contigs.RAST.CDS.2871, ERR1204041.contigs.RAST.CDS.466, ERR1204041.contigs.RAST.CDS.2873, ERR1204041.contigs.RAST.CDS.2872, ERR1204041.contigs.RAST.CDS.2669, ERR1204041.contigs.RAST.CDS.2869, ERR1204041.contigs.RAST.CDS.2874, ERR1204041.contigs.RAST.CDS.2877, ERR1204041.contigs.RAST.CDS.3157, ERR1204041.contigs.RAST.CDS.1753, ERR1204041.contigs.RAST.CDS.2451, ERR1204041.contigs.RAST.CDS.1239, ERR1204041.contigs.RAST.CDS.945, ERR1204041.contigs.RAST.CDS.850

Subsystem: Pyrimidine synthesis